Organism: Brassica oleracea
Source: MapMan bin assignment (PLAZA 5.0)

Genes assigned to this bin (7):
BolC7t43783H, BolC7t43773H, BolC6t39035H, BolC7t41842H, BolC1t03940H, BolC2t11075H, BolC7t42342H

MapMan bin: Protein modification > phosphorylation > TKL protein kinase superfamily > protein kinase (LRR-IX)
Identifier: 18.4.1.9
Parent bin: Protein modification > phosphorylation > TKL protein kinase superfamily
